Siroheme biosynthesis in Thermodesulfatator autotrophicus

Class: Porphyrin-containing compound metabolism. Proteins placed by automatic annotation (unreviewed entries).

Sub-pathway: sirohydrochlorin from precorrin-2
Step 1 of 1: precorrin-2 dehydrogenase (EC 1.3.1.76). Genes: TH606_00750 (A0A177EBW6)
  precorrin-2 + NAD(+) = sirohydrochlorin + NADH + 2 H(+) [RHEA:15613]
